Predicted complex JUP-NCCRP1
Organism: Homo sapiens
Complex Portal accession: CPX-18615

Components:
- JUP (Junction plakoglobin, UniProt P14923)
- NCCRP1 (F-box only protein 50, UniProt Q6ZVX7)

hu.MAP: huMAP3_00682.1
Evidence: machine learning method evidence used in automatic assertion (ECO:0008004)